# Vesicle trafficking > post-Golgi trafficking > target membrane fusion > regulation

Organism: Brassica rapa
Source: MapMan bin assignment (PLAZA 5.0)

Vesicle trafficking > post-Golgi trafficking > target membrane fusion > regulation > regulatory protein (VPS45) (1):
- BraA02t07132Z

Vesicle trafficking > post-Golgi trafficking > target membrane fusion > regulation > tethering factor (TNO1) (2):
BraA08t34608Z, BraA09t39386Z

Vesicle trafficking > post-Golgi trafficking > target membrane fusion > regulation > regulatory protein (TMS) (3):
BraA02t04854Z, BraA03t15439Z, BraA10t45114Z

Vesicle trafficking > post-Golgi trafficking > target membrane fusion > regulation > regulatory ATPase (NSF/SEC18) (3):
- BraA01t02048Z
- BraA03t12207Z
- BraA09t38166Z

Vesicle trafficking > post-Golgi trafficking > target membrane fusion > regulation > regulatory protein (alpha-SNAP/SEC17) (2):
- BraA07t29947Z
- BraA09t40369Z

Identifier: 22.3.5.2
Parent bin: Vesicle trafficking > post-Golgi trafficking > target membrane fusion
Child terms with annotated genes: Vesicle trafficking > post-Golgi trafficking > target membrane fusion > regulation > regulatory protein (VPS45) (1); Vesicle trafficking > post-Golgi trafficking > target membrane fusion > regulation > tethering factor (TNO1) (2); Vesicle trafficking > post-Golgi trafficking > target membrane fusion > regulation > regulatory protein (TMS) (3); Vesicle trafficking > post-Golgi trafficking > target membrane fusion > regulation > regulatory ATPase (NSF/SEC18) (3); Vesicle trafficking > post-Golgi trafficking > target membrane fusion > regulation > regulatory protein (alpha-SNAP/SEC17) (2)
